# Ribosome biogenesis in eukaryotes - Entamoeba invadens
KEGG pathway eiv03008
Organism: Entamoeba invadens (Eukaryotes > Protists > Amoebozoa > Entamoeba)
The steps and any description are KEGG's general ones. This genome's genes are matched to them by orthology.
Class: Genetic Information Processing > Translation

## Genes
  EIN_173780: casein kinase II subunit beta-3, putative [K03115]
  EIN_229120: casein kinase II subunit beta, putative [K03115]
  EIN_274110: casein kinase II subunit beta, putative [K03115]
  EIN_475890: casein kinase II subunit beta, putative [K03115]
  EIN_135010: casein kinase II subunit alpha', putative [K03097; EC 2.7.11.1]
  EIN_171520: casein kinase II subunit alpha, putative [K03097; EC 2.7.11.1]
  EIN_267060: casein kinase II subunit alpha, putative [K03097; EC 2.7.11.1]
  EIN_469800: nucleolar RNA-associated protein, putative [K14544]
  EIN_056540: hypothetical protein [K14546]
  EIN_311940: WD domain containing protein [K14548]
  EIN_380440: hypothetical protein [K14549]
  EIN_399510: bap28, putative [K14550]
  EIN_098510: WD repeat-containing protein, putative [K14552]
  EIN_097700: hypothetical protein [K14553]
  EIN_359670: WD-repeat protein, putative [K14554]
  EIN_390790: hypothetical protein [K14555]
  EIN_475820: hypothetical protein [K14556]
  EIN_246940: hypothetical protein [K14557]
  EIN_485990: WD-repeat protein, putative [K14558]
  EIN_379780: U3 small nucleolar ribonucleoprotein mpp10, putative [K14559]
  EIN_176740: U3 small nucleolar ribonucleoprotein IMP3, putative [K14560]
  EIN_345840: brix domain containing protein ZK795.3, putative [K14561]
  EIN_187940: rRNA 2'-O-methyltransferase fibrillarin, putative [K14563; EC 2.1.1.-]
  EIN_403690: nucleolar protein nop56, putative [K14564]
  EIN_083060: nucleolar protein nop56, putative [K14565]
  EIN_497880: ribosomal protein l7ae, putative [K12845]
  EIN_371440: H/ACA ribonucleoprotein complex subunit, putative [K11131; EC 5.4.99.-]
  EIN_484850: hypothetical protein [K11129]
  EIN_405470: H/ACA ribonucleoprotein complex subunit, putative [K11128]
  EIN_405610: H/ACA ribonucleoprotein complex subunit, putative [K11128]
  EIN_058530: hypothetical protein [K14566]
  EIN_044340: hypothetical protein [K14567]
  EIN_025910: nep1, putative [K14568; EC 2.1.1.260]
  EIN_026780: ribosome biogenesis protein BMS1, putative [K14569]
  EIN_019460: hypothetical protein [K14521; EC 2.3.1.-]
  EIN_409920: RNA 3' terminal phosphate cyclase, putative [K11108]
  EIN_086030: hypothetical protein [K01164; EC 3.1.26.5]
  EIN_080910: hypothetical protein [K03538; EC 3.1.26.5]
  EIN_296800: ribonuclease P protein subunit p30, putative [K03539; EC 3.1.26.5]
  EIN_461760: hypothetical protein [K03539; EC 3.1.26.5]
  EIN_223650: nucleolar GTP-binding protein, putative [K06943]
  EIN_183900: nucleolar GTP-binding protein, putative [K14537]
  EIN_380900: atpase AAA family protein [K14571]
  EIN_378040: midasin, putative [K14572]
  EIN_509070: midasin, putative [K14572]
  EIN_180960: RNA-binding protein, putative [K14573]
  EIN_475800: RNA-binding protein nob1, putative [K11883]
  EIN_026930: GTP-binding nuclear protein ran-1, putative [K07936]
  EIN_381590: GTP-binding nuclear protein Ran, putative [K07936]
  EIN_313290: nonsense-mediated mRNA decay protein, putative [K07562]
  EIN_079640: hypothetical protein [K14284]
  EIN_093860: hypothetical protein [K14284]
  EIN_207400: nuclear RNA export factor, putative [K14284]
  EIN_284780: nuclear transport factor, putative [K14285]
  EIN_399480: translation initiation factor, putative [K03264]
  EIN_056530: elongation factor, putative [K14536; EC 3.6.5.-]
  EIN_387400: hypothetical protein [K14539; EC 3.6.1.-]
  EIN_027040: adenylate kinase isoenzyme, putative [K18532; EC 2.7.4.3]
  EIN_424900: serine/threonine protein kinase RIO1, putative [K07178; EC 2.7.11.1]
  EIN_341190: serine/threonine protein kinase RIO2, putative [K07179; EC 2.7.11.1]
